# Xanthomonas arboricola pv. juglandis IVIA 2499

Carbohydrate-active enzymes of this genome, by CAZy family (locus or protein name [GenBank protein]).
Taxonomy ID: 195709
Lineage: cellular organisms; Bacteria; Pseudomonadati; Pseudomonadota; Gammaproteobacteria; Lysobacterales; Lysobacteraceae; Xanthomonas; Xanthomonas arboricola
Glycoside Hydrolases (GH) in 102 proteins; GlycosylTransferases (GT) in 49 proteins; Polysaccharide Lyases (PL) in 5 proteins; Carbohydrate Esterases (CE) in 7 proteins; Carbohydrate-Binding Modules (CBM) in 16 proteins

GH1 (1): KP728_15255 [UQP96928.1]
GH2 (4): KP728_05370 [UQP99118.1]; KP728_08255 [UQP99619.1]; KP728_17350 [UQP97299.1]; KP728_18655 [UQP97527.1]
GH3 (7): KP728_05205 (NagZ) [UQP99089.1]; KP728_06030 [UQP99232.1]; KP728_13070 [UQQ00369.1]; KP728_21870 [UQP98076.1]; KP728_14550 [UQP96808.1]; KP728_18650 [UQP97526.1]; KP728_04570 [UQP98969.1]
GH4 (1): KP728_18625 [UQP97521.1]
GH5 (5): KP728_12430 [UQQ00355.1]; KP728_21885 [UQQ00511.1]; KP728_10315 [UQP99985.1]; KP728_12435 [UQP96448.1]; KP728_12425 [UQP96447.1]
GH5+CBM2 (1): KP728_08720 [UQP99707.1]
GH8 (1): KP728_16285 (BcsZ) [UQQ00421.1]
GH9 (1): KP728_03105 [UQP98717.1]
GH10 (2): KP728_13015 [UQP96541.1]; KP728_13000 [UQP96539.1]
GH12 (1): KP728_16390 [UQP97129.1]
GH13 (6): KP728_07850 [UQQ00279.1]; KP728_09925 (TreY) [UQP99920.1]; KP728_11610 (TreS) [UQP96310.1]; KP728_03515 [UQP98786.1]; KP728_03540 [UQP98790.1]; KP728_16475 [UQP97143.1]
GH15 (2): KP728_17925 [UQP97404.1]; KP728_13625 [UQP96640.1]
GH18 (1): KP728_18665 [UQP97528.1]
GH19 (2): KP728_03565 [UQP98793.1]; KP728_03725 [UQP98817.1]
GH20 (1): KP728_18660 [UQQ00457.1]
GH23 (2): KP728_08205 [UQP99610.1]; KP728_02770 [UQP98651.1]
GH23+CBM50 (2): KP728_06635 [UQP99335.1]; KP728_04275 [UQP98918.1]
GH28 (2): KP728_08490 [UQP99663.1]; KP728_02490 [UQP98599.1]
GH29 (1): KP728_18670 [UQP97529.1]
GH29+CBMnc+CBMnc (1): KP728_05380 [UQQ00248.1]
GH30 (1): KP728_06080 [UQP99241.1]
GH31 (1): KP728_21775 [UQP98059.1]
GH33 (1): KP728_18500 [UQP97505.1]
GH35 (4): KP728_21770 [UQP98058.1]; KP728_18640 [UQP97524.1]; KP728_03230 [UQP98737.1]; KP728_18610 [UQP97518.1]
GH37 (1): KP728_08760 (TreA) [UQP99714.1]
GH39 (1): KP728_13735 [UQP96661.1]
GH43 (2): KP728_08765 (fragment) [UQP99715.1]; KP728_03195 [UQP98732.1]
GH43+CBM91 (4): KP728_05530 [UQQ00251.1]; KP728_13285 [UQP96583.1]; KP728_13075 [UQP96548.1]; KP728_11535 [UQP96298.1]
GH51 (1): KP728_05455 [UQP99134.1]
GH53 (2): KP728_09035 [UQP99763.1]; KP728_05365 [UQP99117.1]
GH67 (1): KP728_13090 [UQQ00370.1]
GH73 (1): KP728_00315 (FlgJ) [UQP98225.1]
GH74 (1): KP728_21760 [UQP98056.1]
GH77 (1): KP728_09930 [UQP99921.1]
GH84 (1): KP728_14225 [UQP96752.1]
GH89 (1): KP728_08250 [UQP99618.1]
GH92 (4): KP728_06065 [UQP99238.1]; KP728_12145 [UQP96399.1]; KP728_16575 [UQP97160.1]; KP728_18615 [UQP97519.1]
GH94 (1): KP728_13230 [UQQ00374.1]
GH95 (1): KP728_21780 [UQP98060.1]
GH97 (2): KP728_17345 [UQP97298.1]; KP728_03530 [UQP98788.1]
GH103 (2): KP728_08485 (MltB) [UQP99662.1]; KP728_12795 [UQP96508.1]
GH108 (1): KP728_20755 [UQP97889.1]
GH113 (1): KP728_16255 [UQP97105.1]
GH121 (1): KP728_03200 [UQQ00217.1]
GH125 (1): KP728_18620 [UQP97520.1]
GH144 (1): KP728_02195 [UQP98546.1]
GH146 (2): KP728_03160 [UQP98726.1]; KP728_03175 [UQP98729.1]
GH186 (1): KP728_12865 [UQP96516.1]
GHnc (6): KP728_09500 [UQQ00303.1]; KP728_03605 [UQQ00229.1]; KP728_17640 [UQP97353.1]; KP728_01340 [UQP98402.1]; KP728_06405 (MltG) [UQP99294.1]; KP728_08480 [UQP99661.1]
GHnc+GH13 (1): KP728_11615 [UQP96311.1]
GT1 (2): KP728_03365 [UQP98760.1]; KP728_14290 [UQP96764.1]
GT2 (13): KP728_08700 (MdoH) [UQP99703.1]; KP728_06465 [UQP99305.1]; KP728_18795 [UQQ00460.1]; KP728_15365 [UQQ00407.1]; KP728_14350 [UQP96774.1]; KP728_14875 [UQP96866.1]; KP728_16235 [UQP97101.1]; KP728_16245 [UQP97103.1]; KP728_13595 [UQP96635.1]; KP728_03375 [UQP98762.1]; KP728_16275 (BcsA) [UQP97109.1]; KP728_21960 (PgaC) [UQP98092.1]; KP728_21365 [UQP97989.1]
GT2+GT2 (1): KP728_00210 [UQP98205.1]
GT2+GTnc (1): KP728_18390 [UQP97485.1]
GT4 (6): KP728_05270 [UQP99101.1]; KP728_06765 [UQP99352.1]; KP728_16585 [UQP97162.1]; KP728_03430 [UQP98772.1]; KP728_21400 [UQP97996.1]; KP728_21395 [UQP97995.1]
GT5 (1): KP728_09945 (GlgA) [UQP99924.1]
GT9 (1): KP728_06595 [UQP99328.1]
GT19 (1): KP728_04785 (LpxB) [UQQ00242.1]
GT20 (1): KP728_17920 (OtsA) [UQP97403.1]
GT25 (1): KP728_11260 [UQQ00146.1]
GT26 (1): KP728_03405 [UQP98767.1]
GT28 (1): KP728_07945 (MurG) [UQP99568.1]
GT30 (1): KP728_16600 (WaaA) [UQP97165.1]
GT32 (1): KP728_03080 [UQP98712.1]
GT41 (1): KP728_07240 [UQP99433.1]
GT51 (4): KP728_06310 (PbpC) [UQQ00264.1]; KP728_18790 (MtgA) [UQP97551.1]; KP728_18395 (MrcB) [UQP97486.1]; KP728_17005 [UQP97239.1]
GT70 (1): KP728_03415 [UQP98769.1]
GT84+GH189+GH94 (1): KP728_12490 [UQQ00357.1]
GT94 (1): KP728_03425 [UQP98771.1]
GT119 (2): KP728_07950 (FtsW) [UQP99569.1]; KP728_08495 (RodA) [UQP99664.1]
GT121 (2): KP728_14870 [UQP96865.1]; KP728_16590 [UQP97163.1]
GT138 (1): KP728_16420 [UQQ00423.1]
GTnc (3): KP728_08110 [UQP99596.1]; KP728_16210 [UQP97096.1]; KP728_00755 [UQP98302.1]
PL1 (2): KP728_19005 [UQP97588.1]; KP728_02480 [UQP98598.1]
PL3 (1): KP728_09610 [UQP99865.1]
PL6 (1): KP728_06000 [UQQ00260.1]
PL17 (1): KP728_06005 [UQP99227.1]
CE4 (1): KP728_10675 (PuuE) [UQQ00040.1]
CE4+GH153 (1): KP728_21965 (PgaB) [UQP98093.1]
CE9 (1): KP728_08220 (NagA) [UQP99613.1]
CE11 (1): KP728_07915 (LpxC) [UQP99562.1]
CE12 (1): KP728_11510 [UQP96293.1]
CE20 (2): KP728_13085 [UQP96550.1]; KP728_21765 [UQP98057.1]
CBM48+GH13 (5): KP728_09935 (TreZ) [UQP99922.1]; KP728_11605 (GlgB) [UQQ00339.1]; KP728_09915 (GlgX) [UQP99918.1]; KP728_09940 [UQP99923.1]; KP728_17790 (GlgX) [UQP97381.1]
CBM50 (3): KP728_21545 [UQP98022.1]; KP728_14675 [UQP96829.1]; KP728_14845 [UQP96860.1]